# miR-328 (seed UGGCCCU)

Organism: Bos taurus
Source: TargetScanHuman 8.0
Method: default predictions from seed matches in 3' UTRs; a lower score predicts stronger repression; sites lie in this species' sequence aligned to the human 3' UTR, and genes are matched by the human symbol

Members: bta-miR-328 CUGGCCCUCUCUGCCCUUCCGU

Cumulative weighted context++ score -0.4 or lower (35):
ATOSB, BYSL, C16orf87, C6orf223, CHP2, CHTF8, DDI2, DNAJC4, FBXL5, FOXS1, FUBP1, HIST1H4D, HIST2H4A, HIST2H4B, ITGA5, KIAA0247, KLHL42, LURAP1, NALF2, NPFFR1, NR3C1, NRIP1, PARP16, PGM2, PIGA,
PRNT, RGL2, SLC2A1, SRSF9, TCF7L2, TESK2, TOMM40L, USB1, USP54, YBX2

Score from -0.4 to -0.2 (55):
C10orf113 C19orf43 C1orf226 C20orf112 CA3 CENPO CYP39A1 DKK3 DRGX DYNLL2 EDARADD EEF1AKMT3 ESCO1 FAM199X FOXO4 H2AX HIST1H4L HM13 HPCAL4 IFT56 JADE2 KAT6B KIF2A LGR4 LIMD1
LNX2 MAN1C1 MPV17 MRPS18B MTCL2 MXI1 NKIRAS2 NR6A1 PCNX4 PEF1 PIM1 PLCH2 PODNL1 PTPRU RP11-366L20.2 RPS9 RSBN1L SF1 SLC30A8 SLITRK3 SNRK SNX21 STT3A TRABD2B TTC38
USP37 XKR7 YIPF5 YWHAZ ZNF697

Score weaker than -0.2, or not scored (103):
TOX4 LRRC75A GRAMD1B NRG2 OTUB2 UTP25 RAB3C HIF1AN RGS9BP MN1 NIT1 LEPROTL1 DNAH10OS FGD1 CRK GRIN2B LPP SIX1 CBX8 FBXO41 DERL2 TRMT1L SHKBP1 ADNP TNPO3
ATG2A RAD23B ESRRA PPIP5K1 PSME3 BEND4 GBA1 ZNF436 C15orf37 CACNG2 NUFIP2 RPP14 PRDM16 ASIC1 NHSL2 ARHGEF17 SOX11 ETV6 SLC27A4 SF3B3 TMEM248 MECP2 COL23A1 ARPP19 AHSA2
MICALL1 AGO1 GOSR1 CCDC88A ALG6 HIST1H4G QTMAN SORL1 TGFB2 ESRP1 SDK2 ULK2 EBF4 LMOD1 SHISA5 CREB1 MBNL3 UBFD1 PLXNC1 EPB41L1 PLEKHA6 SMC1A ZNF423 FKBP15 TRIM71
GRM4 MMP16 HEYL UBD PLEKHG3 PTEN MPI TMEM106B EIF4EBP1 DNAJB14 ANKRD40 HAP1 PTPRF ENTPD7 PTPN9 MTMR3 SLC8A1 CELSR2 MFSD2A ACSS2 AP5M1 EMC3 OSTM1 GBX2 CBL
NXF1 CNNM2 ERMP1
